Glycine, serine and threonine metabolism - Paucilactobacillus oligofermentans
KEGG pathway lol00260
Organism: Paucilactobacillus oligofermentans (Prokaryotes > Bacteria > Bacilli > Paucilactobacillus)
The steps and any description are KEGG's general ones. This genome's genes are matched to them by orthology.
Class: Metabolism > Amino acid metabolism

Serine is derived from 3-phospho-D-glycerate, an intermediate of glycolysis, and glycine is derived from serine. Threonine is an essential amino acid, which animals cannot synthesize. In bacteria and plants, threonine is derived from aspartate.

## Threonine biosynthesis, aspartate => homoserine => threonine (module M00018, complete in this genome)
1) L-Aspartate => 4-Phospho-L-aspartate. ATP + L-Aspartate <=> ADP + 4-Phospho-L-aspartate (R00480, EC 2.7.2.4). Catalysed by aspartate kinase: LACOL_1266.
2) 4-Phospho-L-aspartate => L-Aspartate 4-semialdehyde. L-Aspartate 4-semialdehyde + Orthophosphate + NADP+ <=> 4-Phospho-L-aspartate + NADPH + H+ (R02291, EC 1.2.1.11). Catalysed by aspartate-semialdehyde dehydrogenase: LACOL_0063, LACOL_0333.
3) L-Aspartate 4-semialdehyde <=> L-Homoserine. L-Homoserine + NAD+ <=> L-Aspartate 4-semialdehyde + NADH + H+ (R01773, EC 1.1.1.3). Catalysed by homoserine dehydrogenase: LACOL_0368. Alternatively: L-Homoserine + NADP+ <=> L-Aspartate 4-semialdehyde + NADPH + H+ (R01775, EC 1.1.1.3). Catalysed by homoserine dehydrogenase: LACOL_0368.
4) L-Homoserine => O-Phospho-L-homoserine. ATP + L-Homoserine <=> ADP + O-Phospho-L-homoserine (R01771, EC 2.7.1.39). Catalysed by homoserine kinase: LACOL_0367.
5) O-Phospho-L-homoserine => L-Threonine. O-Phospho-L-homoserine + H2O <=> L-Threonine + Orthophosphate (R01466, EC 4.2.3.1). Catalysed by threonine synthase: LACOL_0369.

## Serine biosynthesis, glycerate-3P => serine (module M00020, partly present)
1) 3-Phospho-D-glycerate <=> 3-Phosphonooxypyruvate. 3-Phospho-D-glycerate + NAD+ <=> 3-Phosphonooxypyruvate + NADH + H+ (R01513, EC 1.1.1.95). Catalysed by D-3-phosphoglycerate dehydrogenase / 2-oxoglutarate reductase: LACOL_0351, gyaR (LACOL_1487).
2) 3-Phosphonooxypyruvate <=> O-Phospho-L-serine. O-Phospho-L-serine + 2-Oxoglutarate <=> 3-Phosphonooxypyruvate + L-Glutamate (R04173, EC 2.6.1.52). Catalysed by phosphoserine aminotransferase: LACOL_0350.
3) O-Phospho-L-serine => L-Serine. Reaction R00582. No gene is listed for this step.

## Further reactions
* Glycine <=> L-Serine. 5,10-Methylenetetrahydrofolate + Glycine + H2O <=> Tetrahydrofolate + L-Serine (R00945, EC 2.1.2.1). Catalysed by glycine hydroxymethyltransferase: LACOL_1314.
* Dihydrolipoylprotein => Lipoylprotein. Dihydrolipoylprotein + NAD+ <=> Lipoylprotein + NADH + H+ (R03815, EC 1.8.1.4). Catalysed by dihydrolipoyl dehydrogenase: pdhD (LACOL_1150).
* 2-Phospho-D-glycerate <=> 3-Phospho-D-glycerate (R01518, EC 5.4.2.11). Catalysed by 2,3-bisphosphoglycerate-dependent phosphoglycerate mutase: gpmA3 (LACOL_1447), gpmA4 (LACOL_1583).

## Modules complete in this genome
* Threonine biosynthesis, aspartate => homoserine => threonine (M00018)
